Organism: Onychostoma macrolepis. Proteins placed by automatic annotation (unreviewed entries).

Member: ribonucleoside-diphosphate reductase (EC 1.17.4.1). Genes: G5714_020442 (A0A7J6BXN2)
  a 2'-deoxyribonucleoside 5'-diphosphate + [thioredoxin]-disulfide + H2O = a ribonucleoside 5'-diphosphate + [thioredoxin]-dithiol [RHEA:23252]

Pathway: DNA replication (genetic information processing) in Onychostoma macrolepis.
